ecModel_batch (Yeast-Species-GEMs, ec_Naumovozyma_castellii_GEM): Autophagy - yeast
Organism: Naumovozyma castellii
28 reactions and 10 genes.

reaction | equation | compartment | EC | gene rule | PMID
serine palmitotransferase | L-serine + palmitoyl-CoA → 3-ketosphinganine + CO2 + CoA | endoplasmic reticulum | 2.3.1.50 | LCB2 [G0VAJ3_NAUCC] and LCB1 [G0VGS7_NAUCC] | -
PI 3-P phosphatase (1-16:0, 2-16:1), cytoplasm | H2O + 1-phosphatidyl-1D-myo-inositol 3-phosphate (1-16:0, 2-16:1) → phosphate + 1-phosphatidyl-1D-myo-inositol (1-16:0, 2-16:1) | cytoplasm | 3.1.3.-, 3.1.3.36, 3.1.3.64 | YMR1 [G0VIM8_NAUCC] or NCAS0G02600 [G0VIB2_NAUCC] or INP53 [YOR109W] | -
PI 3-P phosphatase (1-16:1, 2-16:1), cytoplasm | H2O + 1-phosphatidyl-1D-myo-inositol 3-phosphate (1-16:1, 2-16:1) → phosphate + 1-phosphatidyl-1D-myo-inositol (1-16:1, 2-16:1) | cytoplasm | 3.1.3.-, 3.1.3.36, 3.1.3.64 | YMR1 [G0VIM8_NAUCC] or NCAS0G02600 [G0VIB2_NAUCC] or INP53 [YOR109W] | -
PI 3-P phosphatase (1-18:0, 2-16:1), cytoplasm | H2O + 1-phosphatidyl-1D-myo-inositol 3-phosphate (1-18:0, 2-16:1) → phosphate + 1-phosphatidyl-1D-myo-inositol (1-18:0, 2-16:1) | cytoplasm | 3.1.3.-, 3.1.3.36, 3.1.3.64 | YMR1 [G0VIM8_NAUCC] or NCAS0G02600 [G0VIB2_NAUCC] or INP53 [YOR109W] | -
PI 3-P phosphatase (1-18:1, 2-16:1), cytoplasm | H2O + 1-phosphatidyl-1D-myo-inositol 3-phosphate (1-18:1, 2-16:1) → phosphate + 1-phosphatidyl-1D-myo-inositol (1-18:1, 2-16:1) | cytoplasm | 3.1.3.-, 3.1.3.36, 3.1.3.64 | YMR1 [G0VIM8_NAUCC] or NCAS0G02600 [G0VIB2_NAUCC] or INP53 [YOR109W] | -
PI 3-P phosphatase (1-16:0, 2-18:1), cytoplasm | H2O + 1-phosphatidyl-1D-myo-inositol 3-phosphate (1-16:0, 2-18:1) → phosphate + 1-phosphatidyl-1D-myo-inositol (1-16:0, 2-18:1) | cytoplasm | 3.1.3.-, 3.1.3.36, 3.1.3.64 | YMR1 [G0VIM8_NAUCC] or NCAS0G02600 [G0VIB2_NAUCC] or INP53 [YOR109W] | -
PI 3-P phosphatase (1-16:1, 2-18:1), cytoplasm | H2O + 1-phosphatidyl-1D-myo-inositol 3-phosphate (1-16:1, 2-18:1) → phosphate + 1-phosphatidyl-1D-myo-inositol (1-16:1, 2-18:1) | cytoplasm | 3.1.3.-, 3.1.3.36, 3.1.3.64 | YMR1 [G0VIM8_NAUCC] or NCAS0G02600 [G0VIB2_NAUCC] or INP53 [YOR109W] | -
PI 3-P phosphatase (1-18:0, 2-18:1), cytoplasm | H2O + 1-phosphatidyl-1D-myo-inositol 3-phosphate (1-18:0, 2-18:1) → phosphate + 1-phosphatidyl-1D-myo-inositol (1-18:0, 2-18:1) | cytoplasm | 3.1.3.-, 3.1.3.36, 3.1.3.64 | YMR1 [G0VIM8_NAUCC] or NCAS0G02600 [G0VIB2_NAUCC] or INP53 [YOR109W] | -
PI 3-P phosphatase (1-18:1, 2-18:1), cytoplasm | H2O + 1-phosphatidyl-1D-myo-inositol 3-phosphate (1-18:1, 2-18:1) → phosphate + 1-phosphatidyl-1D-myo-inositol (1-18:1, 2-18:1) | cytoplasm | 3.1.3.-, 3.1.3.36, 3.1.3.64 | YMR1 [G0VIM8_NAUCC] or NCAS0G02600 [G0VIB2_NAUCC] or INP53 [YOR109W] | -
L-aspartate transport | H+ [vacuole] + L-asparagine [vacuole] → H+ [cytoplasm] + L-asparagine [cytoplasm] | several | - | AVT3 [YKL146W] or AVT4 [G0VGU4_NAUCC] | -
L-glutamine transport | H+ [vacuole] + L-glutamine [vacuole] → H+ [cytoplasm] + L-glutamine [cytoplasm] | several | - | AVT3 [YKL146W] or AVT4 [G0VGU4_NAUCC] | -
4PP-IP5 pyrophosphorylation to 4,5-PP2-IP4 (No1) | 4-diphospho-1D-myo-inositol pentakisphosphate + ATP + 2 H+ + 7.8468e-07 prot_G0V7Z9 → 4,5-bis(diphospho)-1D-myo-inositol tetrakisphosphate + ADP + H2O | cytoplasm | - | KCS1 [G0V7Z9_NAUCC] | -
5-diphosphoinositol-1,2,3,4,6-pentakisphosphate synthase (No1) | ATP + H+ + myo-inositol hexakisphosphate + 7.8468e-07 prot_G0V7Z9 → 5-diphospho-1D-myo-inositol pentakisphosphate + ADP | cytoplasm | - | KCS1 [G0V7Z9_NAUCC] | -
6PP-IP5 pyrophosphorylation to 5,6-PP2-IP4 (No1) | 6-diphospho-1D-myo-inositol pentakisphosphate + ATP + 2 H+ + 7.8468e-07 prot_G0V7Z9 → 5,6-bis(diphospho)-1D-myo-inositol tetrakisphosphate + ADP + H2O | cytoplasm | - | KCS1 [G0V7Z9_NAUCC] | -
diphosphoinositol-1,3,4,6-tetrakisphosphate synthase (No1) | ATP + 5 H+ + myo-inositol 1,3,4,5,6-pentakisphosphate + 2 phosphate + 7.8468e-07 prot_G0V7Z9 → 5,6-bis(diphospho)-1D-myo-inositol tetrakisphosphate + ADP + 2 H2O | cytoplasm | - | KCS1 [G0V7Z9_NAUCC] | -
inositol-1,4,5-triphosphate 6-kinase, nucleus (No1) | 1D-myo-inositol 1,4,5-trisphosphate [nucleus] + ATP [nucleus] + H+ [nucleus] + 7.8468e-07 prot_G0VBS8 [cytoplasm] → 1D-myo-inositol 1,4,5,6-tetrakisphosphate [nucleus] + ADP [nucleus] | several | - | ARG82 [G0VBS8_NAUCC] | -
inositol-1,4,5,6- tetrakisphosphate 3-kinase, nucleus (No1) | 1D-myo-inositol 1,4,5,6-tetrakisphosphate [nucleus] + ATP [nucleus] + H+ [nucleus] + 7.8468e-07 prot_G0VBS8 [cytoplasm] → ADP [nucleus] + myo-inositol 1,3,4,5,6-pentakisphosphate [nucleus] | several | - | ARG82 [G0VBS8_NAUCC] | -
inositol-1,4,5-trisphosphate 3-kinase, nucleus (No1) | 1D-myo-inositol 1,4,5-trisphosphate [nucleus] + ATP [nucleus] + H+ [nucleus] + 7.8468e-07 prot_G0VBS8 [cytoplasm] → 1D-myo-inositol 1,3,4,5-tetrakisphosphate [nucleus] + ADP [nucleus] | several | - | ARG82 [G0VBS8_NAUCC] | -
inositol-1,3,4,5-triphosphate 6-kinase, nucleus (No1) | 1D-myo-inositol 1,3,4,5-tetrakisphosphate [nucleus] + ATP [nucleus] + H+ [nucleus] + 7.8468e-07 prot_G0VBS8 [cytoplasm] → ADP [nucleus] + myo-inositol 1,3,4,5,6-pentakisphosphate [nucleus] | several | - | ARG82 [G0VBS8_NAUCC] | -
L-isoleucine transport | L-isoleucine [vacuole] → L-isoleucine [cytoplasm] | several | - | ATG22 [G0VAU7_NAUCC] | -
L-isoleucine transport (reversible) | L-isoleucine [cytoplasm] → L-isoleucine [vacuole] | several | - | ATG22 [G0VAU7_NAUCC] | -
L-isoleucine transport | H+ [vacuole] + L-isoleucine [vacuole] → H+ [cytoplasm] + L-isoleucine [cytoplasm] | several | - | AVT3 [YKL146W] or AVT4 [G0VGU4_NAUCC] | -
L-leucine transport, vacuoluar | L-leucine [vacuole] → L-leucine [cytoplasm] | several | - | ATG22 [G0VAU7_NAUCC] | -
L-leucine transport, vacuoluar (reversible) | L-leucine [cytoplasm] → L-leucine [vacuole] | several | - | ATG22 [G0VAU7_NAUCC] | -
L-leucine transport, vacuoluar | H+ [vacuole] + L-leucine [vacuole] → H+ [cytoplasm] + L-leucine [cytoplasm] | several | - | AVT3 [YKL146W] or AVT4 [G0VGU4_NAUCC] | -
L-tyrosine transport | L-tyrosine [vacuole] → L-tyrosine [cytoplasm] | several | - | ATG22 [G0VAU7_NAUCC] | -
L-tyrosine transport (reversible) | L-tyrosine [cytoplasm] → L-tyrosine [vacuole] | several | - | ATG22 [G0VAU7_NAUCC] | -
L-tyrosine transport | H+ [vacuole] + L-tyrosine [vacuole] → H+ [cytoplasm] + L-tyrosine [cytoplasm] | several | - | AVT3 [YKL146W] or AVT4 [G0VGU4_NAUCC] | -